Organism: Canis familiaris

Inferred computationally, by protein orthology, from the curated human pathway; names of forms and residue numbers follow that pathway's proteins.

Steps in order:

Step 1. p-S13-FUNDC1 is dephosphorylated by PGAM5
Equation: phospho-FUNDC1 {O-phospho-L-serine at 13} => FUNDC1
Location: mitochondrial outer membrane
Catalysed by: PGAM5 (PXMP2)(1-255), protein serine/threonine phosphatase activity (EC 3.1.3.16)
PMID: 24746696
Next: step 2, step 5

Step 2. FUNDC1 is phosphorylated by CK2
Equation: FUNDC1 [mitochondrial outer membrane] + ATP [cytosol] => phospho-FUNDC1 {O-phospho-L-serine at 13} [mitochondrial outer membrane] + ADP [cytosol]
Catalysed by: Casein kinase II [cytosol], protein serine/threonine kinase activity (EC 2.7.11.-)
Where:
  Casein kinase II = complex of 2 CSNK2(A1:A1/A1:A2/A2:A2), 2 CSNK2B
  CSNK2(A1:A1/A1:A2/A2:A2) = any of CSNK2A1 dimer, CSNK2A2 dimer, CSNK2A1:CSNK2A2
  CSNK2A1 dimer = complex of 2 CSNK2A1
  CSNK2A2 dimer = complex of 2 CSNK2A2
  CSNK2A1:CSNK2A2 = complex of CSNK2A2, CSNK2A1
PMID: 24746696
Next: step 1, step 3

Step 3. p-S13, FUNDC1 is phosphorylated by CK2 at Tyr18
Equation: ATP [cytosol] + phospho-FUNDC1 {O-phospho-L-serine at 13} [mitochondrial outer membrane] => phospho-FUNDC1 {O-phospho-L-serine at 13, O4'-phospho-L-tyrosine at 18} [mitochondrial outer membrane] + ADP [cytosol]
Catalysed by: SRC-2 [cytosol], protein tyrosine kinase activity (EC 2.7.10.2)
PMID: 24746696

Step 4. ULK1 Translocates to the mitochondria
Equation: ULK1 [cytosol] => ULK1 [mitochondrial outer membrane]
PMID: 24671035
Next: step 5

Step 5. FUNDC1 is phosphorylated by ULK1 at Ser17
Equation: FUNDC1 [mitochondrial outer membrane] + ATP [cytosol] => phospho-FUNDC1 {O-phospho-L-serine at 17} [mitochondrial outer membrane] + ADP [cytosol]
Catalysed by: ULK1 [mitochondrial outer membrane], protein serine/threonine kinase activity (EC 2.7.11.-)
PMID: 24671035

Participating genes (7): CSNK2A1, CSNK2A2, CSNK2B, FUNDC1, PXMP2, SRC, ULK1

Name of the pathway: Receptor Mediated Mitophagy
Reactome R-CFA-8934903; GO: macroautophagy (GO:0016236)

Parent pathway: Mitophagy

PMID: 22267086, 24671035, 25840011, 20010802, 23603281, 18623629, 18454133